# Lipid metabolism > glycerolipid biosynthesis > diacylglycerol > phosphatidate phosphatase (LPP-epsilon)

Organism: Citrus clementina
Source: MapMan bin assignment (PLAZA 5.0)

Genes assigned to this bin (1):
- LOC18037548 (lipid phosphate phosphatase epsilon 2, chloroplastic)

Identifier: 5.2.2.4
Parent bin: Lipid metabolism > glycerolipid biosynthesis > diacylglycerol
